Beta-alanine biosynthesis in Glossina pallidipes

Class: Amino-acid biosynthesis. Proteins placed by automatic annotation (unreviewed entries).

Member: dihydropyrimidine dehydrogenase (NADP(+)) (EC 1.3.1.2). Genes: GPAI007064 (A0A1A9Z8M1)
  5,6-dihydrouracil + NADP(+) = uracil + NADPH + H(+) [RHEA:18093]
